Organism: Pricia antarctica. Proteins placed by automatic annotation (unreviewed entries).

Member: glycine hydroxymethyltransferase (EC 2.1.2.1). Genes: glyA (SAMN05421636_104120, A0A1G7BED8)
  (6R)-5,10-methylene-5,6,7,8-tetrahydrofolate + glycine + H2O = (6S)-5,6,7,8-tetrahydrofolate + L-serine [RHEA:15481]
Member: methylenetetrahydrofolate reductase (NADH) (EC 1.5.1.54); methylenetetrahydrofolate reductase [NAD(P)H] (EC 1.5.1.20). Genes: SAMN05421636_108247 (A0A1G7GQQ7)
  (6S)-5-methyl-5,6,7,8-tetrahydrofolate + NAD(+) = (6R)-5,10-methylene-5,6,7,8-tetrahydrofolate + NADH + H(+) [RHEA:19821]
Member: methylenetetrahydrofolate dehydrogenase (NADP(+)) (EC 1.5.1.5); methenyltetrahydrofolate cyclohydrolase (EC 3.5.4.9). Genes: folD (SAMN05421636_103194, A0A1G7A185)
  (6R)-5,10-methylene-5,6,7,8-tetrahydrofolate + NADP(+) = (6R)-5,10-methenyltetrahydrofolate + NADPH [RHEA:22812]
  (6R)-5,10-methenyltetrahydrofolate + H2O = (6R)-10-formyltetrahydrofolate + H(+) [RHEA:23700]

Pathway: tetrahydrofolate interconversion (one-carbon metabolism) in Pricia antarctica.
